Gluconeogenesis in Rhizobium favelukesii

Class: Carbohydrate biosynthesis. Proteins placed by automatic annotation (unreviewed entries).

Member: glucose-6-phosphate isomerase (EC 5.3.1.9). Genes: pgi (LPU83_0554, W6RPH3)
  alpha-D-glucose 6-phosphate = beta-D-fructose 6-phosphate [RHEA:11816]
Member: triose-phosphate isomerase (EC 5.3.1.1). Genes: tpiA (LPU83_2412, W6RH56), tpiA1 (LPU83_pLPU83c_0537, W6RJS4), tpiA3 (LPU83_pLPU83c_0734, W6S4S2)
  D-glyceraldehyde 3-phosphate = dihydroxyacetone phosphate [RHEA:18585]
Member: phosphoenolpyruvate carboxykinase (ATP) (EC 4.1.1.49). Genes: pckA (LPU83_0037, W6RAP0)
  oxaloacetate + ATP = phosphoenolpyruvate + ADP + CO2 [RHEA:18617]
Member: pyruvate carboxylase (EC 6.4.1.1). Genes: pyc (LPU83_4099, W6RFU4)
  hydrogencarbonate + pyruvate + ATP = oxaloacetate + ADP + phosphate + H(+) [RHEA:20844]
